A KEGG organism pathway
Organism: Pelodiscus sinensis (Chinese soft-shelled turtle) (Eukaryotes > Animals > Reptiles > Testudines)
Derived from the reference map by orthology, which does not show that the pathway is active here.

Interactions and regulation (reference wiring, genes placed by orthology)
- Key: -> activation, -| inhibition, => induced expression, =| repressed expression, --- binding, -+- dissociation, ..> indirect effect, -/- lost interaction, ... state change.
- L-Leucine -| SESN2
- SESN2 -| MIOS group (MIOS, SEH1L, WDR24, WDR59, SEC13)
- MIOS group -| DEPDC5/NPRL2/NPRL3
- DEPDC5/NPRL2/NPRL3 -| 102449038 [RRAGA_B]
- 102449038 [RRAGA_B] --- RRAGC/RRAGD
- SLC7A5 --- SLC3A2
- AMP -> PRKAA1/PRKAA2
- PRKAA1/PRKAA2 -> the complex of TSC1/TSC2 + TBC1D7 (phosphorylation)
- PRKAA1/PRKAA2 -| MTOR (phosphorylation)
- the complex of TSC1/TSC2 + TBC1D7 -| RHEB
- RHEB -> MTOR
- MTOR --- MLST8; TELO2; RPTOR; TTI1
- MTOR -> CLIP1; GRB10; LPIN1/LPIN2/LPIN3; RPS6KB1/RPS6KB2 (phosphorylation)
- MTOR -| ULK1/ULK2; EIF4EBP1 (phosphorylation)
- TELO2 --- TTI1
- EIF4EBP1 -| EIF4E2/EIF4E
- RPS6KB1/RPS6KB2 -> EIF4B; RPS6 (phosphorylation)
- the complex of STK11 + STRADA/STRADB + CAB39L/CAB39 -> PRKAA1/PRKAA2 (phosphorylation)
- SLC38A9 -> LAMTOR1 group (LAMTOR1, LAMTOR2, LAMTOR3, LAMTOR4, LAMTOR5)
- LAMTOR1 group -> the complex of 102449038 [RRAGA_B] + RRAGC/RRAGD
- the complex of 102449038 [RRAGA_B] + RRAGC/RRAGD -> MTOR
- ATP6V1A group (ATP6V1A, ATP6V1B2, ATP6V1B1, ATP6V1C2, ATP6V1C1, ATP6V1D, ATP6V1E1, ATP6V1F, ATP6V1G3, ATP6V1G1, ATP6V1H, 102447139 [ATPeV1A]) -> LAMTOR1 group
- FNIP1/FNIP2 --- FLCN
- the complex of FLCN + FNIP1/FNIP2 -> the complex of 102449038 [RRAGA_B] + RRAGC/RRAGD
- SKP2 -| 102449038 [RRAGA_B] (ubiquitination)
- RNF152 -| 102449038 [RRAGA_B] (ubiquitination)
- WNT1 group (WNT1, WNT2B, WNT2, WNT3, WNT3A, WNT4, WNT5A, WNT5B, WNT6, WNT7B, WNT7A, WNT8A, WNT9A, WNT9B, WNT11, WNT16, 102455801 [WNT4], 102449564 [WNT11]) -> the complex of FZD1 group (FZD1, FZD7, FZD2, FZD3, FZD4, FZD8, FZD5, FZD6, FZD9, FZD10) + LRP5/LRP6
- the complex of FZD1 group + LRP5/LRP6 -> DVL2/DVL1/DVL3
- DVL2/DVL1/DVL3 -| GSK3B
- GSK3B -> the complex of TSC1/TSC2 + TBC1D7 (phosphorylation)
- 102449532 [TNF] -> TNFRSF1A
- TNFRSF1A -> IKBKB
- IKBKB -| the complex of TSC1/TSC2 + TBC1D7 (phosphorylation)
- FZD1 group --- LRP5/LRP6
- DDIT4 -> the complex of TSC1/TSC2 + TBC1D7
- DEPTOR/102449711 [DEPTOR] -| MTOR
- PTEN -| Phosphatidylinositol-3,4,5-trisphosphate (phosphorylation)
- Phosphatidylinositol-3,4,5-trisphosphate -> PDPK1
- PDPK1 -> AKT3/AKT1/AKT2 (phosphorylation)
- AKT3/AKT1/AKT2 -> CHUK
- AKT3/AKT1/AKT2 -| the complex of TSC1/TSC2 + TBC1D7 (phosphorylation)
- CHUK -> MTOR (phosphorylation)
- MTOR --- RICTOR
- MTOR -> RHOA/102458580 [RHOA]; PRKCA/PRKCB/PRKCG; SGK1 (phosphorylation)
- RICTOR --- MAPKAP1; PRR5/PRR5L
- IGF1/INS -> IGF1R/INSR
- IGF1R/INSR -> GRB2; IRS1
- GRB2 -> SOS1/SOS2
- SOS1/SOS2 -> HRAS group (HRAS, KRAS, NRAS, 102447251 [KRAS])
- HRAS group -> BRAF/RAF1
- BRAF/RAF1 -> MAP2K1/MAP2K2 (phosphorylation)
- MAP2K1/MAP2K2 -> MAPK1/MAPK3 (phosphorylation)
- MAPK1/MAPK3 -> RPS6KA1 group (RPS6KA1, RPS6KA3, RPS6KA6, RPS6KA2) (phosphorylation)
- MAPK1/MAPK3 -| the complex of TSC1/TSC2 + TBC1D7 (phosphorylation)
- RPS6KA1 group -| the complex of TSC1/TSC2 + TBC1D7 (phosphorylation)
- IRS1 -> PIK3CA group (PIK3CA, PIK3CD, PIK3CB, PIK3R1, PIK3R3, PIK3R2, 102462482 [PIK3CA_B_D]) (phosphorylation)
- PIK3CA group -> Phosphatidylinositol-3,4,5-trisphosphate
- PIK3CA group -> MTOR (phosphorylation)
- GRB10 -| IGF1R/INSR
- RPS6KB1/RPS6KB2 -| IRS1 (phosphorylation)

Genes
- WNT2B (102443393): wingless-type MMTV integration site family, member 2 [K00182]
- WNT2 (102448332): wingless-type MMTV integration site family, member 2 [K00182]
- WNT3 (102444359): wingless-type MMTV integration site family, member 3 [K00312]
- WNT3A (102455431): wingless-type MMTV integration site family, member 3 [K00312]
- WNT4 (102450128): wingless-type MMTV integration site family, member 4 [K00408]
- 102455801: wingless-type MMTV integration site family, member 4 [K00408]
- WNT5A (102449222): wingless-type MMTV integration site family, member 5 [K00444]
- WNT5B (102462233): wingless-type MMTV integration site family, member 5 [K00444]
- WNT6 (102457308): wingless-type MMTV integration site family, member 6 [K00445]
- WNT7B (102450567): wingless-type MMTV integration site family, member 7 [K00572]
- WNT7A (102452569): wingless-type MMTV integration site family, member 7 [K00572]
- WNT8A (102454779): wingless-type MMTV integration site family, member 8 [K00714]
- PIK3CA (102448624): LOW QUALITY PROTEIN: phosphatidylinositol 4,5-bisphosphate 3-kinase catalytic subunit alpha isoform [K00922; EC 2.7.1.153]
- PIK3CD (102459577): phosphatidylinositol 4,5-bisphosphate 3-kinase catalytic subunit delta isoform [K00922; EC 2.7.1.153]
- PIK3CB (102461096): phosphatidylinositol 4,5-bisphosphate 3-kinase catalytic subunit beta isoform isoform X1 [K00922; EC 2.7.1.153]
- 102462482: phosphatidylinositol 4,5-bisphosphate 3-kinase catalytic subunit alpha isoform-like [K00922; EC 2.7.1.153]
- WNT9A (102452951): wingless-type MMTV integration site family, member 9 [K01064]
- WNT9B (102459581): wingless-type MMTV integration site family, member 9 [K01064]
- PTEN (102443573): phosphatidylinositol 3,4,5-trisphosphate 3-phosphatase and dual-specificity protein phosphatase PTEN [K01110; EC 3.1.3.16, 3.1.3.48, 3.1.3.67]
- 102449564: wingless-type MMTV integration site family, member 11 [K01384]
- WNT11 (102453776): wingless-type MMTV integration site family, member 11 [K01384]
- WNT16 (102452741): wingless-type MMTV integration site family, member 16 [K01558]
- ATP6V1H (102459673): V-type H+-transporting ATPase subunit H [K02144]
- 102447139: V-type proton ATPase catalytic subunit A-like [K02145; EC 7.1.2.2]
- ATP6V1A (102448205): V-type proton ATPase catalytic subunit A isoform X1 [K02145; EC 7.1.2.2]
- ATP6V1B2 (102443523): V-type proton ATPase subunit B, brain isoform [K02147]
- ATP6V1B1 (102448978): V-type proton ATPase subunit B, kidney isoform [K02147]
- ATP6V1C2 (102456358): V-type H+-transporting ATPase subunit C [K02148]
- ATP6V1C1 (102456715): V-type H+-transporting ATPase subunit C [K02148]
- ATP6V1D (102454936): V-type H+-transporting ATPase subunit D [K02149]
- ATP6V1E1 (102452276): V-type H+-transporting ATPase subunit E [K02150]
- ATP6V1F (142827991): V-type H+-transporting ATPase subunit F [K02151]
- ATP6V1G3 (102449493): V-type H+-transporting ATPase subunit G [K02152]
- ATP6V1G1 (102454516): V-type H+-transporting ATPase subunit G [K02152]
- FZD2 (102457388): frizzled 2 [K02235]
- FZD3 (102456024): frizzled 3 [K02329]
- DVL2 (102444255): segment polarity protein dishevelled [K02353]
- DVL1 (102448187): segment polarity protein dishevelled [K02353]
- DVL3 (102456265): segment polarity protein dishevelled [K02353]
- FZD4 (102453130): frizzled 4 [K02354]
- FZD8 (102450814): frizzled 5/8 [K02375]
- FZD5 (102454316): frizzled 5/8 [K02375]
- FZD6 (102455873): frizzled 6 [K02376]
- FZD1 (102449813): frizzled 1/7 [K02432]
- FZD7 (142830218): frizzled 1/7 [K02432]
- PIK3R1 (102449585): phosphatidylinositol 3-kinase regulatory subunit alpha isoform X1 [K02649]
- PIK3R3 (102457516): phosphatidylinositol 3-kinase regulatory subunit gamma [K02649]
- PIK3R2 (102462122): phosphoinositide-3-kinase regulatory subunit alpha/beta/delta [K02649]
- PRKCA (102459336): protein kinase C alpha type isoform X1 [K02677; EC 2.7.11.13]
- HRAS (102457627): GTPase HRas isoform X1 [K02833]
- FZD9 (102454537): frizzled 9/10 [K02842]
- FZD10 (102463578): frizzled 9/10 [K02842]
- RPS6 (102451367): small subunit ribosomal protein S6e [K02991]
- LRP5 (102448200): low-density lipoprotein receptor-related protein 5 [K03068]
- LRP6 (102452873): low-density lipoprotein receptor-related protein 6 [K03068]
- GSK3B (102461748): glycogen synthase kinase-3 beta isoform X1 [K03083; EC 2.7.11.26]
- SOS1 (102453319): son of sevenless homolog 1 [K03099]
- SOS2 (102458741): son of sevenless homolog 2 [K03099]
- 102449532: tumor necrosis factor superfamily, member 2 [K03156]
- TNFRSF1A (102445357): tumor necrosis factor receptor superfamily member 1A [K03158]
- WNT1 (102450278): wingless-type MMTV integration site family, member 1 [K03209]
- EIF4B (102451648): translation initiation factor 4B [K03258]
- EIF4E2 (102453806): translation initiation factor 4E [K03259]
- EIF4E (102463179): translation initiation factor 4E [K03259]
- SKP2 (102445640): S-phase kinase-associated protein 2 isoform X1 [K03875]
- GRB2 (102463609): growth factor receptor-bound protein 2 [K04364]
- BRAF (102448997): serine/threonine-protein kinase B-raf isoform X3 [K04365; EC 2.7.11.1]
- RAF1 (102458748): RAF proto-oncogene serine/threonine-protein kinase isoform X1 [K04366; EC 2.7.11.1]
- MAP2K1 (102443595): dual specificity mitogen-activated protein kinase kinase 1 isoform X1 [K04368; EC 2.7.12.2]
- MAP2K2 (102457075): dual specificity mitogen-activated protein kinase kinase 2 [K04369; EC 2.7.12.2]
- LAMTOR3 (102462221): ragulator complex protein LAMTOR3 [K04370]
- MAPK1 (102453948): mitogen-activated protein kinase 1 [K04371; EC 2.7.11.24]
- MAPK3 (142825561): mitogen-activated protein kinase 3 [K04371; EC 2.7.11.24]
- RPS6KA1 (102444275): ribosomal protein S6 kinase alpha-1 isoform X1 [K04373; EC 2.7.11.1]
- RPS6KA3 (102444430): ribosomal protein S6 kinase alpha-3 isoform X1 [K04373; EC 2.7.11.1]
- RPS6KA6 (102451603): ribosomal protein S6 kinase alpha-6 isoform X1 [K04373; EC 2.7.11.1]
- RPS6KA2 (102454421): ribosomal protein S6 kinase alpha-2 isoform X1 [K04373; EC 2.7.11.1]
- AKT3 (102448379): RAC-gamma serine/threonine-protein kinase isoform X1 [K04456; EC 2.7.11.1]
- AKT1 (102453850): RAC-alpha serine/threonine-protein kinase [K04456; EC 2.7.11.1]
- AKT2 (106732780): RAC-beta serine/threonine-protein kinase [K04456; EC 2.7.11.1]
- CHUK (102454064): inhibitor of nuclear factor kappa-B kinase subunit alpha [K04467; EC 2.7.11.10]
- RHOA (102443561): transforming protein RhoA isoform X1 [K04513]
- 102458580: ras-like GTP-binding protein rhoA isoform X1 [K04513]
- INS (102445198): insulin [K04526]
- INSR (102459083): insulin receptor isoform X1 [K04527; EC 2.7.10.1]
- RPS6KB1 (102458972): ribosomal protein S6 kinase beta-1 [K04688; EC 2.7.11.1]
- RPS6KB2 (102460281): ribosomal protein S6 kinase beta-2 isoform X1 [K04688; EC 2.7.11.1]
- IGF1R (102455576): insulin-like growth factor 1 receptor [K05087; EC 2.7.10.1]
- IGF1 (102454948): insulin-like growth factor 1 precursor [K05459]
- PDPK1 (102460679): 3-phosphoinositide-dependent protein kinase 1 isoform X1 [K06276; EC 2.7.11.1]
- SLC3A2 (102453089): 4F2 cell-surface antigen heavy chain [K06519]
- PRKAA1 (102444277): 5'-AMP-activated protein kinase catalytic subunit alpha-1 isoform X1 [K07198; EC 2.7.11.31]
- PRKAA2 (102459596): 5'-AMP-activated protein kinase catalytic subunit alpha-2 isoform X1 [K07198; EC 2.7.11.31]
- MTOR (102451030): serine/threonine-protein kinase mTOR isoform X1 [K07203; EC 2.7.11.1]
- RPTOR (102450550): regulatory-associated protein of mTOR isoform X3 [K07204]
- EIF4EBP1 (102459901): eukaryotic translation initiation factor 4E-binding protein 1 [K07205]
- TSC1 (102453047): hamartin isoform X2 [K07206]
- TSC2 (102448020): LOW QUALITY PROTEIN: tuberin [K07207]
- RHEB (102461522): GTP-binding protein Rheb isoform X1 [K07208]
- IKBKB (102454676): inhibitor of nuclear factor kappa-B kinase subunit beta [K07209; EC 2.7.11.10]
- STK11 (102460756): serine/threonine-protein kinase STK11 isoform X1 [K07298; EC 2.7.11.1]
- 102447251: LOW QUALITY PROTEIN: GTPase KRas-like [K07827]
- KRAS (102450646): GTPase KRas isoform X4 [K07827]
- NRAS (102447991): GTPase NRas [K07828]
- MLST8 (102451779): target of rapamycin complex subunit LST8 isoform X1 [K08266]
- RICTOR (102463140): rapamycin-insensitive companion of mTOR [K08267]
- ULK2 (102444812): serine/threonine-protein kinase ULK2 [K08269; EC 2.7.11.1]
- DDIT4 (102452588): DNA-damage-inducible transcript 4 [K08270]
- STRADA (102453912): STE20-related kinase adapter protein alpha [K08271]
- CAB39L (102452137): calcium binding protein 39 [K08272]
- CAB39 (102460487): calcium binding protein 39 [K08272]
- FLCN (102446368): folliculin [K09594]
- CLIP1 (102443663): CAP-Gly domain-containing linker protein 1 isoform X3 [K10421]
- TELO2 (102459258): telomere length regulation protein TEL2 homolog [K11137]
- SGK1 (102450219): LOW QUALITY PROTEIN: serine/threonine-protein kinase Sgk1 [K13302; EC 2.7.11.1]
- SLC7A5 (102451251): solute carrier family 7 (L-type amino acid transporter), member 5 [K13780]
- SEC13 (102446787): protein SEC13 homolog [K14004]
- SEH1L (102460569): nucleoporin SEH1 [K14299]
- SLC38A9 (102458113): solute carrier family 38 (sodium-coupled neutral amino acid transporter), member 9 [K14995]
- RNF152 (102463078): E3 ubiquitin-protein ligase RNF152 isoform X1 [K15705; EC 2.3.2.27]
- LPIN1 (102459456): phosphatidate phosphatase LPIN1 isoform X1 [K15728; EC 3.1.3.4]
- LPIN2 (102459696): phosphatidate phosphatase LPIN2 isoform X1 [K15728; EC 3.1.3.4]
- LPIN3 (102460586): phosphatidate phosphatase LPIN3 isoform X1 [K15728; EC 3.1.3.4]
- IRS1 (102443394): insulin receptor substrate 1 [K16172]
- 102449038: Ras-related GTP-binding protein A/B [K16185]
- RRAGC (102448759): Ras-related GTP-binding protein C/D [K16186]
- RRAGD (102452177): Ras-related GTP-binding protein C/D [K16186]
- LAMTOR5 (102450110): ragulator complex protein LAMTOR5 [K16344]
- STRADB (102447211): STE20-related kinase adapter protein beta [K17532]
- PRKCB (102449325): protein kinase C beta type isoform X1 [K19662; EC 2.7.11.13]
- PRKCG (102459783): protein kinase C gamma type [K19663; EC 2.7.11.13]
- GRB10 (102449342): growth factor receptor-bound protein 10 isoform X1 [K20064]
- SESN2 (102452475): sestrin-2 [K20394]
- TBC1D7 (102463301): TBC1 domain family member 7 [K20396]
- LAMTOR1 (102446474): ragulator complex protein LAMTOR1 [K20397]
- LAMTOR2 (102463289): ragulator complex protein LAMTOR2 [K20398]
- LAMTOR4 (102463163): ragulator complex protein LAMTOR4 [K20399]
- FNIP1 (102448465): folliculin-interacting protein 1 [K20400]
- FNIP2 (102456714): folliculin-interacting protein 2 [K20401]
- DEPTOR (102446090): DEP domain-containing mTOR-interacting protein isoform X1 [K20402]
- 102449711: DEP domain-containing mTOR-interacting protein-like isoform X2 [K20402]
- TTI1 (102444970): LOW QUALITY PROTEIN: TELO2-interacting protein 1 homolog [K20403]
- DEPDC5 (102463647): GATOR complex protein DEPDC5 isoform X1 [K20404]
- NPRL2 (102448277): GATOR complex protein NPRL2 [K20405]
- NPRL3 (102460592): GATOR complex protein NPRL3 isoform X1 [K20406]
- MIOS (102461452): GATOR complex protein MIOS [K20407]
- WDR24 (102443668): GATOR complex protein WDR24 [K20408]
- WDR59 (102461620): LOW QUALITY PROTEIN: GATOR complex protein WDR59 [K20409]
- MAPKAP1 (102460325): target of rapamycin complex 2 subunit MAPKAP1 isoform X1 [K20410]
- PRR5 (102446138): proline-rich protein 5 isoform X1 [K20411]
- PRR5L (102463004): proline-rich protein 5-like isoform X1 [K20411]
- ULK1 (102443852): serine/threonine-protein kinase ULK1 [K21357; EC 2.7.11.1]
- CASTOR2 (102463122): cytosolic arginine sensor for mTORC1 subunit 2 [K23081]

The pathway described above: mTOR signaling pathway - Pelodiscus sinensis (Chinese soft-shelled turtle)
KEGG pathway pss04150
Class: Environmental Information Processing > Signal transduction
